Lipid metabolism > glycerolipid biosynthesis > phosphatidate > mitochondrial lysophosphatidate biosynthesis > glycerol-3-phosphate acyltransferase (GPAT1-3)
Cenchrus purpureus, MapMan bin assignment (PLAZA 5.0)

Identifier: 5.2.1.3.1
Parent bin: Lipid metabolism > glycerolipid biosynthesis > phosphatidate > mitochondrial lysophosphatidate biosynthesis

Genes assigned to this bin (9):
- GWHGAORA000714
- GWHGAORA000718
- GWHGAORA011697
- GWHGAORA020430
- GWHGAORA032320
- GWHGAORA034987
- GWHGAORA035087
- GWHGAORA042113
- GWHGAORA042313
